Thiamine diphosphate biosynthesis in Brachybacterium paraconglomeratum

Class: Cofactor biosynthesis. Proteins placed by automatic annotation (unreviewed entries).

Sub-pathway: 4-amino-2-methyl-5-diphosphomethylpyrimidine from 5-amino-1-(5-phospho-D-ribosyl)imidazole
Step 2 of 3: hydroxymethylpyrimidine kinase (EC 2.7.1.49); phosphooxymethylpyrimidine kinase (EC 2.7.4.7). Genes: DS079_09810 (A0A426SK49), DS079_02795 (A0A426SPQ3)
  4-amino-5-hydroxymethyl-2-methylpyrimidine + ATP = 4-amino-2-methyl-5-(phosphooxymethyl)pyrimidine + ADP + H(+) [RHEA:23096]
  4-amino-2-methyl-5-(phosphooxymethyl)pyrimidine + ATP = 4-amino-2-methyl-5-(diphosphooxymethyl)pyrimidine + ADP [RHEA:19893]

Sub-pathway: 4-methyl-5-(2-phosphoethyl)-thiazole from 5-(2-hydroxyethyl)-4-methylthiazole
Step 1 of 1: hydroxyethylthiazole kinase (EC 2.7.1.50). Genes: thiM (DS079_09800, A0A3R8QTU3)
  5-(2-hydroxyethyl)-4-methylthiazole + ATP = 4-methyl-5-(2-phosphooxyethyl)-thiazole + ADP + H(+) [RHEA:24212]

Sub-pathway: thiamine phosphate from 4-amino-2-methyl-5-diphosphomethylpyrimidine and 4-methyl-5-(2-phosphoethyl)-thiazole
Step 1 of 1: thiamine phosphate synthase (EC 2.5.1.3). Genes: thiE (DS079_09795, A0A3R8RQR1)
  2-[(2R,5Z)-2-carboxy-4-methylthiazol-5(2H)-ylidene]ethyl phosphate + 4-amino-2-methyl-5-(diphosphooxymethyl)pyrimidine + 2 H(+) = thiamine phosphate + CO2 + diphosphate [RHEA:47844]
  4-methyl-5-(2-phosphooxyethyl)-thiazole + 4-amino-2-methyl-5-(diphosphooxymethyl)pyrimidine + H(+) = thiamine phosphate + diphosphate [RHEA:22328]
  2-(2-carboxy-4-methylthiazol-5-yl)ethyl phosphate + 4-amino-2-methyl-5-(diphosphooxymethyl)pyrimidine + 2 H(+) = thiamine phosphate + CO2 + diphosphate [RHEA:47848]

Sub-pathway: thiamine diphosphate from thiamine phosphate
Step 1 of 1: thiamine-phosphate kinase (EC 2.7.4.16). Genes: thiL (DS079_04240, A0A3R8QPD8)
  thiamine phosphate + ATP = thiamine diphosphate + ADP [RHEA:15913]

Not placed at a step:
Member: pyridoxal kinase (EC 2.7.1.35). Genes: DS079_13450 (A0A426SHH7)
  pyridoxal + ATP = pyridoxal 5'-phosphate + ADP + H(+) [RHEA:10224]
Member: glycine oxidase (EC 1.4.3.19). Genes: thiO (DS079_13200, A0A3R8SNL7)
  glycine + O2 + H2O = glyoxylate + H2O2 + NH4(+) [RHEA:11532]
Member: phosphomethylpyrimidine synthase (EC 4.1.99.17). Genes: thiC (DS079_16295, A0A3R8QL98)
  5-amino-1-(5-phospho-beta-D-ribosyl)imidazole + S-adenosyl-L-methionine = 4-amino-2-methyl-5-(phosphooxymethyl)pyrimidine + CO + 5'-deoxyadenosine + formate + L-methionine + 3 H(+) [RHEA:24840]
Member: thiazole synthase (EC 2.8.1.10). Genes: DS079_13190 (A0A3R8RX12)
  [ThiS sulfur-carrier protein]-C-terminal-Gly-aminoethanethioate + 2-iminoacetate + 1-deoxy-D-xylulose 5-phosphate = [ThiS sulfur-carrier protein]-C-terminal Gly-Gly + 2-[(2R,5Z)-2-carboxy-4-methylthiazol-5(2H)-ylidene]ethyl phosphate + 2 H2O + H(+) [RHEA:26297]
